A KEGG organism pathway
Organism: Ursus maritimus (polar bear) (Eukaryotes > Animals > Mammals > Carnivora)
Derived from the reference map by orthology, which does not show that the pathway is active here.

[Interactions and regulation (reference wiring, genes placed by orthology)]
- TNF activates TNFRSF1A.
- TNFRSF1A indirectly activates NFKB1/RELA.
- NFKB1/RELA induces expression of IL6.
- IL6 activates IL6R.
- IL6R indirectly induces expression of SOCS3.
- SOCS3 inhibits IRS1/IRS2.
- IRS1/IRS2 activates PIK3CD group (PIK3CD, PIK3CA, PIK3CB, PIK3R1, PIK3R3, PIK3R2).
- PIK3CD group indirectly activates AKT2/AKT3/AKT1.
- AKT2/AKT3/AKT1 inhibits GSK3A/GSK3B by phosphorylation.
- INS activates INSR.
- INSR activates IRS1/IRS2.
- LEP activates LEPR.
- LEPR indirectly activates PRKAA1 group (PRKAA1, PRKAA2, PRKAB1, PRKAB2, PRKAG2, PRKAG3, PRKAG1).
- D-Glucose activates MLXIP/MLXIPL/MLX.
- MLXIP/MLXIPL/MLX induces expression of PKLR.
- NR1H3 binds RXRA.
- The complex of NR1H3 + RXRA induces expression of SREBF1.
- ADIPOQ activates ADIPOR1/ADIPOR2.
- ADIPOQ indirectly activates PPARA.
- ADIPOR1/ADIPOR2 indirectly activates PRKAA1 group.
- PPARA binds RXRA.
- Fatty acid indirectly activates PPARA, CDC42, RAC1, TNF, ERN1 and EIF2AK3.
- Fatty acid activates FASLG.
- TNF indirectly activates MAPK8/MAPK10/MAPK9.
- MAPK8/MAPK10/MAPK9 activates ITCH by phosphorylation.
- ITCH indirectly activates CASP8.
- CASP8 activates BID.
- BID indirectly activates 103658902 [CYC]/103662923 [CYC]/121104237 [CYC].
- 103658902 [CYC]/103662923 [CYC]/121104237 [CYC] indirectly activates CASP3 and CASP7.
- RAC1 activates MAP3K11.
- MAP3K11 indirectly activates MAPK8/MAPK10/MAPK9.
- MAPK8/MAPK10/MAPK9 activates FOS/JUN.
- CDC42 activates MAP3K11.
- EIF2AK3 phosphorylates EIF2S1.
- EIF2S1 activates ATF4.
- ATF4 activates DDIT3.
- DDIT3 activates BCL2L11.
- BCL2L11 activates BAX.
- ERN1 activates TRAF2 and XBP1.
- XBP1 induces expression of CEBPA.
- TRAF2 activates MAP3K5 and IKBKB.
- MAP3K5 activates MAPK8/MAPK10/MAPK9.
- IKBKB activates NFKB1/RELA.
- NFKB1/RELA induces expression of IL1A/IL1B and TNF.
- FASLG activates FAS.
- FAS indirectly activates CASP8.

[Genes]
- TNFRSF1A (103656234): tumor necrosis factor receptor superfamily member 1A isoform X1 [K03158]
- 103656462: cytochrome c oxidase subunit 7b [K02271]
- COXFA4L2 (103656470): NADH dehydrogenase [ubiquinone] 1 alpha subcomplex subunit 4-like 2 [K03948]
- DDIT3 (103656598): DNA damage-inducible transcript 3 protein [K04452]
- 103656658: ubiquinol-cytochrome c reductase cytochrome c1 subunit [K00413]
- 103657024: NADH dehydrogenase (ubiquinone) 1 alpha subcomplex subunit 1 [K03945]
- BAX (103657107): apoptosis regulator BAX isoform X1 [K02159]
- CASP7 (103657312): caspase-7 [K04397; EC 3.4.22.60]
- 103657485: cytochrome c oxidase subunit 7a [K02270]
- ADIPOR1 (103657725): adiponectin receptor protein 1 [K07297]
- 103657893: cytochrome c oxidase subunit 6a [K02266]
- NDUFC1 (103657962): NADH dehydrogenase [ubiquinone] 1 subunit C1, mitochondrial [K03967]
- SREBF1 (103658535): sterol regulatory element-binding protein 1 isoform X1 [K07197]
- 103658635: cytochrome P450 family 2 subfamily E1 [K07415; EC 1.14.14.-]
- 103658816: cytochrome c oxidase subunit 7c [K02272]
- COXFA4 (103658820): cytochrome c oxidase subunit NDUFA4 [K03948]
- IL6 (103658871): interleukin-6 [K05405]
- 103658902: cytochrome c [K08738]
- XBP1 (103659239): LOW QUALITY PROTEIN: X-box-binding protein 1 [K09027]
- 103659249: ubiquinol-cytochrome c reductase subunit 9 [K00419]
- 103659515: NADH dehydrogenase (ubiquinone) Fe-S protein 6 [K03939]
- NDUFB3 (103659737): NADH dehydrogenase [ubiquinone] 1 beta subcomplex subunit 3 [K03959]
- CASP8 (103659742): caspase-8 isoform X1 [K04398; EC 3.4.22.61]
- NDUFS1 (103659788): NADH-ubiquinone oxidoreductase 75 kDa subunit, mitochondrial [K03934; EC 7.1.1.2]
- NDUFA12 (103660109): NADH dehydrogenase [ubiquinone] 1 alpha subcomplex subunit 12 [K11352]
- PRKAG2 (103660987): 5'-AMP-activated protein kinase subunit gamma-2 isoform X1 [K07200]
- AKT2 (103661038): RAC-beta serine/threonine-protein kinase isoform X1 [K04456; EC 2.7.11.1]
- 103661190: NADH dehydrogenase (ubiquinone) 1 alpha subcomplex subunit 4 [K03948]
- MLXIP (103661266): MAX-like protein X [K09113]
- 103661483: ubiquinol-cytochrome c reductase subunit 7 [K00417]
- 103661502: cytochrome c oxidase subunit 6c [K02268]
- NDUFB9 (103661621): NADH dehydrogenase [ubiquinone] 1 beta subcomplex subunit 9 [K03965]
- FAS (103661934): tumor necrosis factor receptor superfamily member 6 [K04390]
- NDUFV2 (103662415): NADH dehydrogenase [ubiquinone] flavoprotein 2, mitochondrial isoform X1 [K03943; EC 7.1.1.2]
- IRS1 (103662712): insulin receptor substrate 1 [K16172]
- PRKAG3 (103662753): 5'-AMP-activated protein kinase subunit gamma-3 [K07200]
- NDUFA10 (103662822): NADH dehydrogenase [ubiquinone] 1 alpha subcomplex subunit 10, mitochondrial isoform X1 [K03954]
- 103662923: cytochrome c [K08738]
- LEPR (103663045): leptin receptor isoform X1 [K05062]
- MAP3K5 (103663496): mitogen-activated protein kinase kinase kinase 5 isoform X2 [K04426; EC 2.7.11.25]
- PIK3R1 (103663617): phosphatidylinositol 3-kinase regulatory subunit alpha isoform X3 [K02649]
- NDUFA2 (103663752): NADH dehydrogenase [ubiquinone] 1 alpha subcomplex subunit 2 [K03946]
- 103663786: ubiquinol-cytochrome c reductase subunit 6 [K00416]
- 103663827: ubiquinol-cytochrome c reductase subunit 8 [K00418]
- NDUFS4 (103664628): NADH dehydrogenase [ubiquinone] iron-sulfur protein 4, mitochondrial [K03937]
- PRKAA1 (103664677): 5'-AMP-activated protein kinase catalytic subunit alpha-1 isoform X1 [K07198; EC 2.7.11.31]
- CXCL8 (103665307): interleukin-8 [K10030]
- MAPK14 (103665451): mitogen-activated protein kinase 14 isoform X1 [K04441; EC 2.7.11.24]
- MAPK13 (103665538): mitogen-activated protein kinase 13 [K04441; EC 2.7.11.24]
- ERN1 (103665903): serine/threonine-protein kinase/endoribonuclease IRE1 [K08852; EC 2.7.11.1, 3.1.26.-]
- SOCS3 (103665967): suppressor of cytokine signaling 3 [K04696]
- NDUFS5 (103666354): NADH dehydrogenase [ubiquinone] iron-sulfur protein 5 [K03938]
- CDC42 (103666578): cell division control protein 42 homolog [K04393]
- SDHB (103666614): succinate dehydrogenase [ubiquinone] iron-sulfur subunit, mitochondrial [K00235; EC 1.3.5.1]
- AKT3 (103666688): RAC-gamma serine/threonine-protein kinase isoform X1 [K04456; EC 2.7.11.1]
- PIK3CD (103666874): phosphatidylinositol 4,5-bisphosphate 3-kinase catalytic subunit delta isoform [K00922; EC 2.7.1.153]
- NDUFB6 (103667024): NADH dehydrogenase [ubiquinone] 1 beta subcomplex subunit 6 [K03962]
- MAPK8 (103667893): mitogen-activated protein kinase 8 isoform X1 [K04440; EC 2.7.11.24]
- FASLG (103668115): tumor necrosis factor ligand superfamily member 6 [K04389]
- 103668219: NADH dehydrogenase (ubiquinone) 1 alpha subcomplex subunit 12 [K11352]
- 103668224: NADH dehydrogenase (ubiquinone) 1 alpha subcomplex subunit 1 [K03945]
- PKLR (103668697): pyruvate kinase PKLR [K12406; EC 2.7.1.40]
- IL6R (103668717): interleukin-6 receptor subunit alpha isoform X1 [K05055]
- NDUFB10 (103668772): NADH dehydrogenase [ubiquinone] 1 beta subcomplex subunit 10 [K03966]
- 103668880: cytochrome b-c1 complex subunit 2, mitochondrial isoform X1 [K00415]
- NDUFAB1 (103668899): acyl carrier protein, mitochondrial [K03955]
- NDUFB2 (103669030): NADH dehydrogenase [ubiquinone] 1 beta subcomplex subunit 2, mitochondrial [K03958]
- PPARG (103669544): peroxisome proliferator-activated receptor gamma isoform X1 [K08530]
- ITCH (103669818): E3 ubiquitin-protein ligase Itchy homolog [K05632; EC 2.3.2.26]
- NDUFB11 (103669950): NADH dehydrogenase [ubiquinone] 1 beta subcomplex subunit 11, mitochondrial isoform X2 [K11351]
- RAC1 (103670095): ras-related C3 botulinum toxin substrate 1 [K04392]
- MLXIPL (103670223): carbohydrate-responsive element-binding protein isoform X1 [K09113]
- NDUFA8 (103670360): NADH dehydrogenase [ubiquinone] 1 alpha subcomplex subunit 8 [K03952]
- PRKAA2 (103670673): 5'-AMP-activated protein kinase catalytic subunit alpha-2 isoform X1 [K07198; EC 2.7.11.31]
- 103670755: ubiquinol-cytochrome c reductase subunit 6 [K00416]
- PIK3R3 (103670766): phosphatidylinositol 3-kinase regulatory subunit gamma [K02649]
- JUN (103670861): transcription factor AP-1 [K04448]
- FOS (103671011): proto-oncogene c-Fos [K04379]
- 103671191: cytochrome c oxidase subunit 5b [K02265]
- IL1B (103671495): interleukin-1 beta isoform X2 [K04519]
- BCL2L11 (103671504): bcl-2-like protein 11 isoform X8 [K16341]
- 103671508: NADH dehydrogenase (ubiquinone) 1 alpha subcomplex subunit 1 [K03945]
- COX7A2L (103671542): cytochrome c oxidase subunit 7a [K02270]
- EIF2AK3 (103671855): eukaryotic translation initiation factor 2-alpha kinase 3 [K08860; EC 2.7.11.1]
- IL1A (103671864): interleukin-1 alpha [K04383]
- EIF2S1 (103671936): eukaryotic translation initiation factor 2 subunit 1 [K03237]
- SDHC (103672010): succinate dehydrogenase cytochrome b560 subunit, mitochondrial [K00236]
- NDUFS2 (103672016): NADH dehydrogenase [ubiquinone] iron-sulfur protein 2, mitochondrial isoform X1 [K03935; EC 7.1.1.2]
- 103672146: cytochrome c oxidase subunit 7c [K02272]
- NDUFS3 (103672304): NADH dehydrogenase [ubiquinone] iron-sulfur protein 3, mitochondrial [K03936; EC 7.1.1.2]
- NR1H3 (103672313): oxysterols receptor LXR-alpha isoform X2 [K08536]
- MLX (103672579): max-like protein X isoform X4 [K09113]
- 103672701: cytochrome c oxidase subunit 7b [K02271]
- NDUFA3 (103672884): NADH dehydrogenase [ubiquinone] 1 alpha subcomplex subunit 3 [K03947]
- 103673149: cytochrome c oxidase subunit 6a [K02266]
- NDUFB1 (103673805): NADH dehydrogenase [ubiquinone] 1 beta subcomplex subunit 1 [K03957]
- 103673823: cytochrome b-c1 complex subunit Rieske, mitochondrial [K00411; EC 7.1.1.8]
- 103673835: cytochrome c oxidase subunit 4 [K02263]
- MAPK11 (103674004): mitogen-activated protein kinase 11 [K04441; EC 2.7.11.24]
- PPARA (103674025): peroxisome proliferator-activated receptor alpha isoform X1 [K07294]
- NDUFA6 (103674068): NADH dehydrogenase [ubiquinone] 1 alpha subcomplex subunit 6 [K03950]
- MAPK12 (103674115): mitogen-activated protein kinase 12 [K04441; EC 2.7.11.24]
- 103674244: ubiquinol-cytochrome c reductase subunit 7 [K00417]
- 103674346: cytochrome c oxidase subunit 4 [K02263]
- 103674845: cytochrome b-c1 complex subunit 1, mitochondrial isoform X1 [K00414]
- NDUFA13 (103674915): NADH dehydrogenase [ubiquinone] 1 alpha subcomplex subunit 13 [K11353]
- PIK3R2 (103675162): phosphatidylinositol 3-kinase regulatory subunit beta [K02649]
- TRAF2 (103675245): TNF receptor-associated factor 2 isoform X1 [K03173; EC 2.3.2.27]
- PRKAG1 (103675453): 5'-AMP-activated protein kinase subunit gamma-1 isoform X1 [K07200]
- BID (103675694): BH3-interacting domain death agonist [K04726]
- ADIPOR2 (103675708): adiponectin receptor protein 2 isoform X1 [K07297]
- NDUFA9 (103675753): NADH dehydrogenase [ubiquinone] 1 alpha subcomplex subunit 9, mitochondrial isoform X1 [K03953]
- 103675819: cytochrome c oxidase subunit 7b [K02271]
- 103675859: cytochrome c oxidase subunit 6b [K02267]
- ADIPOQ (103676047): adiponectin [K07296]
- NDUFB5 (103676116): NADH dehydrogenase [ubiquinone] 1 beta subcomplex subunit 5, mitochondrial isoform X2 [K03961]
- PIK3CA (103676125): phosphatidylinositol 4,5-bisphosphate 3-kinase catalytic subunit alpha isoform [K00922; EC 2.7.1.153]
- 103676131: NADH dehydrogenase (ubiquinone) 1 alpha subcomplex subunit 4 [K03948]
- INSR (103676308): insulin receptor [K04527; EC 2.7.10.1]
- ATF4 (103676372): cyclic AMP-dependent transcription factor ATF-4 [K04374]
- NDUFA5 (103676612): NADH dehydrogenase [ubiquinone] 1 alpha subcomplex subunit 5 [K03949]
- LEP (103676631): leptin [K05424]
- AKT1 (103676878): RAC-alpha serine/threonine-protein kinase [K04456; EC 2.7.11.1]
- MAPK10 (103676947): mitogen-activated protein kinase 10 isoform X1 [K04440; EC 2.7.11.24]
- IKBKB (103677059): inhibitor of nuclear factor kappa-B kinase subunit beta [K07209; EC 2.7.11.10]
- TGFB1 (103677394): transforming growth factor beta-1 proprotein isoform X1 [K13375]
- NDUFB8 (103677527): NADH dehydrogenase [ubiquinone] 1 beta subcomplex subunit 8, mitochondrial [K03964]
- NDUFA1 (103677743): NADH dehydrogenase [ubiquinone] 1 alpha subcomplex subunit 1 [K03945]
- NFKB1 (103677947): nuclear factor NF-kappa-B p105 subunit isoform X1 [K02580]
- NDUFC2 (103678138): NADH dehydrogenase [ubiquinone] 1 subunit C2 [K03968]
- 103678327: cytochrome c oxidase subunit 6a [K02266]
- PRKAB1 (103678332): 5'-AMP-activated protein kinase subunit beta-1 isoform X2 [K07199]
- PRKAB2 (103678391): 5'-AMP-activated protein kinase subunit beta-2 isoform X2 [K07199]
- PIK3CB (103678592): phosphatidylinositol 4,5-bisphosphate 3-kinase catalytic subunit beta isoform isoform X1 [K00922; EC 2.7.1.153]
- NDUFB4 (103678783): NADH dehydrogenase [ubiquinone] 1 beta subcomplex subunit 4 [K03960]
- GSK3B (103678785): glycogen synthase kinase-3 beta isoform X2 [K03083; EC 2.7.11.26]
- 103679121: cytochrome c oxidase subunit 5a [K02264]
- NDUFS6 (103679235): NADH dehydrogenase [ubiquinone] iron-sulfur protein 6, mitochondrial isoform X1 [K03939]
- SDHA (103679246): succinate dehydrogenase [ubiquinone] flavoprotein subunit, mitochondrial isoform X1 [K00234; EC 1.3.5.1]
- 103679251: NADH dehydrogenase (ubiquinone) 1 alpha subcomplex subunit 3 [K03947]
- 103679417: cytochrome c oxidase subunit 8 [K02273]
- NDUFV1 (103679522): NADH dehydrogenase [ubiquinone] flavoprotein 1, mitochondrial [K03942; EC 7.1.1.2]
- MAP3K11 (103679581): mitogen-activated protein kinase kinase kinase 11 [K04419; EC 2.7.11.25]
- RELA (103679584): transcription factor p65 [K04735]
- NDUFS8 (103679622): NADH dehydrogenase [ubiquinone] iron-sulfur protein 8, mitochondrial isoform X1 [K03941; EC 7.1.1.2]
- CEBPA (103679654): CCAAT/enhancer-binding protein alpha [K09055]
- 103679714: cytochrome c oxidase subunit 5b [K02265]
- RXRA (103679944): retinoic acid receptor RXR-alpha isoform X1 [K08524]
- MAPK9 (103679990): mitogen-activated protein kinase 9 isoform X1 [K04440; EC 2.7.11.24]
- GSK3A (103680179): glycogen synthase kinase-3 alpha [K08822; EC 2.7.11.26]
- 103680303: cytochrome c oxidase subunit 6b [K02267]
- NDUFV3 (103680708): NADH dehydrogenase [ubiquinone] flavoprotein 3, mitochondrial isoform X1 [K03944]
- CASP3 (103680991): caspase-3 isoform X1 [K02187; EC 3.4.22.56]
- NDUFS7 (103681635): NADH dehydrogenase [ubiquinone] iron-sulfur protein 7, mitochondrial isoform X1 [K03940; EC 7.1.1.2]
- 103681641: ubiquinol-cytochrome c reductase subunit 10 [K00420]
- NDUFA11 (103681700): NADH dehydrogenase [ubiquinone] 1 alpha subcomplex subunit 11 [K03956]
- NDUFA7 (103681725): NADH dehydrogenase [ubiquinone] 1 alpha subcomplex subunit 7 [K03951]
- NDUFB7 (103682114): NADH dehydrogenase [ubiquinone] 1 beta subcomplex subunit 7 [K03963]
- TNF (103682322): tumor necrosis factor [K03156]
- 103682512: cytochrome c oxidase subunit 6b [K02267]
- 103682538: cytochrome c oxidase subunit 7a [K02270]
- INS (121099769): insulin [K04526]
- IRS2 (121101279): insulin receptor substrate 2 [K07187]
- 121102487: NADH dehydrogenase (ubiquinone) 1 alpha subcomplex subunit 1 [K03945]
- 121104237: cytochrome c [K08738]
- COX1 (804864): cytochrome c oxidase subunit I [K02256; EC 7.1.1.9]
- COX3 (804869): cytochrome c oxidase subunit III [K02262]
- COX2 (804870): cytochrome c oxidase subunit II [K02261]
- CYTB (804871): cytochrome b [K00412]

[Compounds on the reference map, across all species]
D-Glucose; Fatty acid

The pathway described above: Non-alcoholic fatty liver disease - Ursus maritimus (polar bear)
KEGG pathway umr04932
Class: Human Diseases > Endocrine and metabolic disease

Non-alcoholic fatty liver disease (NAFLD) represents a spectrum ranging from simple steatosis to more severe steatohepatitis with hepatic inflammation and fibrosis, known as nonalcoholic steatohepatitis (NASH). NASH may further lead to cirrhosis and hepatocellular carcinoma (HCC). This map shows a stage-dependent progression of NAFLD. In the first stage of NAFLD, excess lipid accumulation has been demonstrated. The main cause is the induction of insulin resistance, which leads to a defect in insulin suppression of free fatty acids (FAAs) disposal. In addition, two transcription factors, SREBP-1c and PPAR-alpha, activate key enzymes of lipogenesis and increase the synthesis of FAAs in liver. In the second stage, as a consequence of the progression to NASH, the production of reactive oxygen species (ROS) is enhanced due to oxidation stress through mitochondrial beta-oxidation of fatty acids and endoplamic reticulum (ER) stress, leading to lipid peroxidation. The lipid peroxidation can further cause the production of cytokines (Fas ligand, TNF-alpha, IL-8 and TGF), promoting cell death, inflammation and fibrosis. The activation of JNK, which is induced by ER stress, TNF-alpha and FAAs, is also associated with NAFLD progression. Increased JNK promotes cytokine production and initiation of HCC.

[Diseases]
- Non-alcoholic fatty liver disease (H01333)

[Related pathways]
- Fatty acid biosynthesis; Oxidative phosphorylation; PPAR signaling pathway; Protein processing in endoplasmic reticulum; PI3K-Akt signaling pathway; Apoptosis; TNF signaling pathway; Adipocytokine signaling pathway; Type II diabetes mellitus
